Organism: Coriobacterium glomerans PW2. Proteins placed by automatic annotation (unreviewed entries).

Member: tRNA-guanosine(34) preQ1 transglycosylase (EC 2.4.2.29). Genes: tgt (Corgl_1148, F2N871)
  7-aminomethyl-7-carbaguanine + guanosine(34) in tRNA = 7-aminomethyl-7-carbaguanosine(34) in tRNA + guanine [RHEA:24104]
Member: S-adenosylmethionine:tRNA ribosyltransferase-isomerase (EC 2.4.99.17). Genes: queA (Corgl_1150, F2N873)
  7-aminomethyl-7-carbaguanosine(34) in tRNA + S-adenosyl-L-methionine = epoxyqueuosine(34) in tRNA + adenine + L-methionine + 2 H(+) [RHEA:32155]
Member: epoxyqueuosine reductase (EC 1.17.99.6). Genes: queH (Corgl_1151, F2N874)
  epoxyqueuosine(34) in tRNA + AH2 = queuosine(34) in tRNA + A + H2O [RHEA:32159]

Pathway: tRNA-queuosine biosynthesis (trna modification) in Coriobacterium glomerans PW2.
